(S)-3-hydroxy-3-methylglutaryl-CoA degradation in Salinomyces thailandicus

Class: Metabolic intermediate metabolism. Proteins placed by automatic annotation (unreviewed entries).

Sub-pathway: acetoacetate from (S)-3-hydroxy-3-methylglutaryl-CoA
Step 1 of 1: hydroxymethylglutaryl-CoA lyase (EC 4.1.3.4). Genes: B0A50_01109 (A0A4U0UBP4)
  (3S)-3-hydroxy-3-methylglutaryl-CoA = acetoacetate + acetyl-CoA [RHEA:24404]
